Integrated stress response (ISR) signaling pathway - Alistipes ihumii
KEGG pathway aiu04156
Organism: Alistipes ihumii (Prokaryotes > Bacteria > Bacteroidota > Alistipes)
The steps and any description are KEGG's general ones. This genome's genes are matched to them by orthology.
Class: Cellular Processes > Cell growth and death

Genes:
- htpG (NQ491_03495): molecular chaperone HtpG [K04079]
- NQ491_00330: tRNA-Ile [K14230]
- NQ491_04330: tRNA-Met [K14230]
- NQ491_07860: tRNA-Met [K14230]
- NQ491_10820: tRNA-Met [K14230]
- dnaK (NQ491_00060): molecular chaperone DnaK [K04043]
- groL (NQ491_08125): chaperonin GroEL [K04077; EC 5.6.1.7]
